One subsystem of AGORA2 Eubacterium oxidoreducens DSM 3217, a genome-scale metabolic model of Eubacterium oxidoreducens DSM 3217, version 2.01: 7 reactions and 4 genes.

- D-Erythrose 4-phosphate + H2O + NAD+ <-> 4-Phospho-D-erythronate + 2 H+ + NADH in the cytosol. Erythrose 4-phosphate dehydrogenase (EC 1.2.1.72), encoded by BLS20_RS06095. MetaNetX MNXR1822.
- Glyceraldehyde 3-phosphate + L-glutamine + D-ribulose 5-phosphate(2-) -> L-glutamate + 3 H2O + H+ + phosphate + Pyridoxal 5-phosphate in the cytosol. Pyridoxine biosynthesis glutamine amidotransferase (EC 2.4.2.-), no gene assigned. MetaNetX MNXR79873.
- L-glutamate + 2-Oxo-3-hydroxy-4-phosphobutanoate <-> 2-Oxoglutarate + O-Phospho-4-hydroxy-L-threonine in the cytosol. O-Phospho-4-hydroxy-L-threonine:2-oxoglutarate aminotransferase (EC 2.6.1.52), encoded by BLS20_RS05005. MetaNetX MNXR32039.
- H2O + O-Phospho-4-hydroxy-L-threonine -> 4-Hydroxy-L-threonine + phosphate in the cytosol. 4-Hydroxy-L-threonine synthase (EC 4.2.3.1), encoded by BLS20_RS03090. MetaNetX MNXR239.
- ATP + Pyridoxamine -> ADP + H+ + Pyridoxamine 5-phosphate in the cytosol. Pyridoxamine Kinase (EC 2.7.1.35), encoded by BLS20_RS03705. Rhea 25107; KEGG R02493; MetaNetX MNXR103357.
- ATP + Pyridoxal -> ADP + H+ + Pyridoxal 5-phosphate in the cytosol. Pyridoxal Kinase (EC 2.7.1.35), encoded by BLS20_RS03705. Rhea 10227; KEGG R00174; MetaNetX MNXR103361.
- ATP + Pyridoxine -> ADP + H+ + Pyridoxine 5-phosphate in the cytosol. Pyridoxine Kinase (EC 2.7.1.35), encoded by BLS20_RS03705. Rhea 25111; KEGG R01909; MetaNetX MNXR103362.

Subsystem: Vitamin B6 metabolism